Type IV secretion system in Eubacterium eligens ATCC 27750

Genome GCF_000146185.1 (Clostridia); 1 of 18 orthologous groups present.

- VirB11, Type IV secretion system ATPase VirB11/Archaellum biosynthesis ATPase ArlI/FlaI (COG0630): EUBELI_RS02935 (WP_012738858.1, 345 aa)
Not found in this genome: VirB1 (COG6031), VirB2 (COG3838), VirB3 (COG3702), VirB4 (COG3451), VirB5 (COG6032), VirB6 (COG3704), VirB7 (COG6033), VirB8 (COG3736), VirB9 (COG3504), VirB10 (COG2948), VirD2 (COG3843), VirD4 (COG3505), VirJ (COG3946), TraF (COG4959), TrbD (COG5268), TrbF (COG3701), TrbL (COG3846)
